Pentose and glucuronate interconversions in Lactobacillus gasseri JV V03
Subsystem of AGORA2 Lactobacillus gasseri JV V03, a genome-scale metabolic model of Lactobacillus gasseri JV V03, version 2.01. It holds 11 reactions and 14 genes.
Reactions are grouped by the subsystem they have in other AGORA2 strains.

1. D-Arabinonate hydro-lyase (ABNTHL)
   D-Arabinonate ⇌ 2-Dehydro-3-deoxy-D-xylonate + H2O  (cytoplasm)
   Genes: WP_003648413.1

2. L-arabinitol:NADP oxidoreductase (ABTOXy), EC 1.1.1.21
   L-arabinitol + NADP+ ⇌ L-arabinose + H+ + NADPH  (cytoplasm)
   Genes: HMPREF0514_RS00050 or HMPREF0514_RS02900 or HMPREF0514_RS09430

3. L-arabinose isomerase (ARAI), EC 5.3.1.4
   L-arabinose ⇌ L-Ribulose  (cytoplasm)
   Genes: HMPREF0514_RS01650

4. 2-dehydro-3-deoxygluconokinase (DDGLK), EC 2.7.1.178, 2.7.1.45
   2-Dehydro-3-deoxy-D-gluconate + ATP → 2-Dehydro-3-deoxy-D-gluconate 6-phosphate + ADP + H+  (cytoplasm)
   Genes: HMPREF0514_RS08745

5. GDP-L-galactose phosphorylase (GDPGALP)
   phosphate + GDP-L-galactose ⇌ D-galactopyranose 1-phosphate + GDP + H+  (cytoplasm)
   Genes: WP_003648727.1

6. D-Galactono-1,4-lactone hydroxyacylhydrolase (GLHAH)
   gamma-D-Galactonolactone + H2O ⇌ D-Galactonate + H+  (cytoplasm)
   Genes: pth

7. ATP:D-galacturonate 1-phosphotransferase (GLRNTPT)
   ATP + D-Galacturonate ⇌ ADP + D-Galacturonate 1-phosphate  (cytoplasm)
   Genes: WP_035425644.1

8. L-ribulose-5-phosphate 3-epimerase (RB5PE)
   L-Ribulose 5-phosphate ⇌ L-Xylulose 5-phosphate  (cytoplasm)
   Genes: 525326.3.907_38.peg

9. Rhamnulose-1-phosphate aldolase (xylulose-1-phosphate) (RMPA2), EC 4.1.2.19
   L-Xylulose 1-phosphate → Dihydroxyacetone phosphate + glycolaldehyde  (cytoplasm)
   Genes: HMPREF0514_RS04915

10. UDP galactose:undecaprenyl-phosphate galactose phosphotransferase (UCPGPT)
   Undecaprenyl phosphate + UDP-D-galactose(2-) ⇌ alpha-D-Galactosyl-diphosphoundecaprenol + UMP  (cytoplasm)
   Genes: HMPREF0514_RS02190

11. xylose isomerase (XYLI1), EC 5.3.1.5
   aldehydo-D-xylose ⇌ D-xylulose  (cytoplasm)
   Genes: HMPREF0514_RS01680 or WP_003648553.1

Genes: WP_003648413.1, HMPREF0514_RS00050, HMPREF0514_RS02900, HMPREF0514_RS09430, HMPREF0514_RS01650, HMPREF0514_RS08745, WP_003648727.1, pth, WP_035425644.1, 525326.3.907_38.peg, HMPREF0514_RS04915, HMPREF0514_RS02190, HMPREF0514_RS01680, WP_003648553.1